Fatty acid beta-oxidation in Cyphellophora attinorum

Class: Lipid metabolism. Proteins placed by automatic annotation (unreviewed entries).

Member: enoyl-CoA hydratase 2 (EC 4.2.1.119); (3R)-hydroxyacyl-CoA dehydrogenase (EC 1.1.1.n12). Genes: AB675_2176 (A0A0N1P0Z5)
  a (3R)-3-hydroxyacyl-CoA = a (2E)-enoyl-CoA + H2O [RHEA:26526]
  a (3R)-3-hydroxyacyl-CoA + NAD(+) = a 3-oxoacyl-CoA + NADH + H(+) [RHEA:32711]
Other members. Genes: AB675_11163 (A0A0N0NII4)
